Nonribosomal peptide structures - Pedobacter riviphilus
KEGG pathway prk01054
Organism: Pedobacter riviphilus (Prokaryotes > Bacteria > Bacteroidota > Pedobacter)
Projected from a reference pathway through KEGG orthologs, so not all of it need apply to this organism.
Class: Metabolism > Metabolism of terpenoids and polyketides

Genes:
  H9N25_23720: aspartate/glutamate racemase family protein [K01779; EC 5.1.1.13]

Compounds on the reference map, across all species:
L-Serine; Viomycin; Bleomycin B2; Microcystin LR; Gramicidin S; Pristinamycin IA; Mycosubtilin; Tyrocidine; Fengycin; Surfactin; Lichenysin D; Iturin A; Bacillomycin D; Syringomycin; Bacitracin A; Aminomalonyl-[acp]; Colibactin
